EMBL GEMs Sphingomonas changbaiensis NBRC 104936: Oxidative Phosphorylation
Organism: Sphingomonas changbaiensis NBRC 104936
20 reactions and 24 genes.
The model file names no subsystems; reactions are grouped by the subsystem or pathway that their identifiers have in BiGG, VMH, KEGG or MetaCyc, so a group may be only a fragment of its pathway.

1. Cytochrome oxidase bo3 (ubiquinol-8: 2.5 protons)
   2.5 H+ [cytosol] + 0.5 O2 [cytosol] + Ubiquinol-8 [cytosol] -> H2O [cytosol] + Ubiquinone-8 [cytosol] + 2.5 H+ [extracellular space]
   Genes: WP_046349737.1 and WP_046349738.1 and WP_052733988.1 and WP_084689620.1

2. Cytochrome oxidase bo3 (ubiquinol-8: 4 protons) (periplasm)
   4 H+ [cytosol] + 0.5 O2 [cytosol] + Ubiquinol-8 [cytosol] -> H2O [cytosol] + Ubiquinone-8 [cytosol] + 4 H+ [periplasm]
   Genes: WP_046349737.1 and WP_046349738.1 and WP_052733988.1 and WP_084689620.1

3. Formate dehydrogenase (quinone-8) (periplasm), EC 1.2.2.1
   2 H+ [cytosol] + Ubiquinone-8 [cytosol] + Formate [periplasm] -> CO2 [cytosol] + Ubiquinol-8 [cytosol] + H+ [periplasm]

4. Glycerol-3-phosphate dehydrogenase (ubiquinone-8)
   Glycerol 3-phosphate + Ubiquinone-8 -> Dihydroxyacetone phosphate + Ubiquinol-8  (cytosol)
   Genes: WP_046349517.1

5. Glucose dehydrogenase (ubiquinone-8 as acceptor)
   Ubiquinone-8 [cytosol] + D-Glucose [extracellular space] + H2O [extracellular space] -> Ubiquinol-8 [cytosol] + D-Gluconate [extracellular space] + H+ [extracellular space]
   Genes: WP_046347558.1

6. Glucose dehydrogenase (ubiquinone-8 as acceptor) (periplasm)
   Ubiquinone-8 [cytosol] + D-Glucose [periplasm] + H2O [periplasm] -> Ubiquinol-8 [cytosol] + D-Gluconate [periplasm] + H+ [periplasm]
   Genes: WP_046347558.1 or WP_046348565.1

7. L-Lactate dehydrogenase (ubiquinone), EC 1.1.2.3
   L-Lactate + Ubiquinone-8 -> Pyruvate + Ubiquinol-8  (cytosol)
   Genes: WP_046347295.1 or WP_046349673.1

8. L-Lactate dehydrogenase (menaquinone), EC 1.1.2.3
   L-Lactate + Menaquinone 8 -> Menaquinol 8 + Pyruvate  (cytosol)
   Genes: WP_046347295.1 or WP_046349673.1

9. NADH dehydrogenase (menaquinone-8 & 0 protons)
   H+ + Menaquinone 8 + NADH -> Menaquinol 8 + NAD+  (cytosol)
   Genes: WP_046346774.1

10. NADH dehydrogenase (ubiquinone-8 )
   H+ + NADH + Ubiquinone-8 -> NAD+ + Ubiquinol-8  (cytosol)
   Genes: WP_046347804.1

11. NADPH Quinone Reductase (Ubiquinone-8)
   H+ + NADPH + Ubiquinone-8 -> NADP+ + Ubiquinol-8  (cytosol)
   Genes: WP_046348060.1 or WP_046349059.1

12. NADPH Quinone Reductase (Menaquinone-8)
   H+ + Menaquinone 8 + NADPH -> Menaquinol 8 + NADP+  (cytosol)
   Genes: WP_046346774.1

13. NAD transhydrogenase, EC 1.6.1.3
   NAD+ + NADPH -> NADH + NADP+  (cytosol)
   Genes: WP_046347846.1 and WP_046347857.1

14. QRr
   H+ + NADPH + Ubiquinone -> NADP+ + Ubiquinol  (cytosol)
   Genes: WP_046349353.1

15. NAD(P) transhydrogenase, EC 1.6.1.1
   NADH [cytosol] + NADP+ [cytosol] + 2 H+ [extracellular space] -> 2 H+ [cytosol] + NAD+ [cytosol] + NADPH [cytosol]
   Genes: WP_046347846.1 and WP_046347857.1

16. NAD(P) transhydrogenase (periplasm), EC 1.6.1.1
   NADH [cytosol] + NADP+ [cytosol] + 2 H+ [periplasm] -> 2 H+ [cytosol] + NAD+ [cytosol] + NADPH [cytosol]
   Genes: WP_046347846.1 and WP_046347857.1

17. Trimethylamine N-oxide reductase (demethylmenaquinol 8)
   2-Demethylmenaquinol 8 [cytosol] + H+ [extracellular space] + Trimethylamine N-oxide [extracellular space] -> 2-Demethylmenaquinone 8 [cytosol] + H2O [extracellular space] + Trimethylamine [extracellular space]

18. Thioredoxin reductase (NADPH), EC 1.8.1.9
   H+ + NADPH + Oxidized thioredoxin -> NADP+ + Reduced thioredoxin  (cytosol)
   Genes: WP_046347942.1 or WP_046348187.1 or WP_046349324.1 or (WP_046347703.1 and WP_046348187.1)

19. CYO1a
   2 H+ [cytosol] + 2 Ferricytochrome c [cytosol] + Ubiquinol [cytosol] -> 2 H+ [extracellular space] + 2 Ferrocytochrome c C42H53FeN8O6S2 [cytosol] + Ubiquinone [cytosol]

20. CYO1b
   0.5 O2 + 2 Ferrocytochrome c C42H53FeN8O6S2 -> H2O + 2 Ferricytochrome c  (cytosol)
   Genes: WP_046348770.1 and WP_046348771.1 and WP_046348774.1 and WP_046348775.1